Regulon: AT5G22990 targets
Species: Arabidopsis thaliana
Database: PlantRegMap
Family: C2H2
Product: C2H2-like zinc finger protein
Method: promoter motif matches that lie in conserved elements or pass the FunTFBS conservation filter

Targets with a functional binding site (FunTFBS) (129):
AT1G02870, AT1G15885, AT1G15970, AT1G20110, AT1G48980, AT1G52510, AT1G55880, AT1G55890, AT1G61850, AT1G71760, AT1G75640, AT1G77420, AT1G80880, AT1G80890, AT2G04540, AT2G04900, AT2G23070, AT2G37510, AT2G40700, AT2G42270, AT2G43640, AT2G45010, AT2G45700, AT2G47310, AT2G47360,
AT3G09860, AT3G11070, AT3G11250, AT3G15460, AT3G18800, AT3G22450, AT3G27770, AT3G29270, AT3G45040, AT3G45050, AT3G50910, AT3G52100, AT3G53680, AT3G57785, AT3G57930, AT3G58050, AT3G61320, AT4G04190, AT4G04200, AT4G05040, AT4G08310, AT4G09040, AT4G11670, AT4G15010, AT4G15020,
AT4G16215, AT4G16770, AT4G24025, AT4G24030, AT4G25290, AT4G25300, AT4G26555, AT4G30260, AT4G32350, AT4G38495, AT5G02730, AT5G09225, AT5G09310, AT5G10060, AT5G10650, AT5G14600, AT5G17250, AT5G17270, AT5G19680, AT5G24170, AT5G39570, AT5G46020, AT5G56160, AT5G56900, AT5G56910,
AT5G57460, AT5G63290, AT5G63300, AT5G63480, AT5G64550, AT5G64552, ATE2, ATJ1, ATP3, ATPC2, BGAL10, BGAL16, BPM2, BSK11, CKA3, EMB2759, EMB3108, EXO70B1, FRS6, GOS11, GRX4, HGPT, IM, KAK, LON1,
LTI30, MTA, mtACP2, NF-YC4, NG1, NRPB11, NTMC2T6.1, PAP15, PEP, PFK4, PLP3a, PnsB1, PnsL2, PP7, PRORP1, RCF3, RH1, RPL15, SNRK2.3, SRS, SRT2, SWEET14, UBC35, UCP3, UPL6,
UVH3, VPS20.1, XRCC3, ZML1

Targets with a motif in a conserved element (534):
AAP8, ABC1, ABCB24, ABCB3, ABCC1, ABCG3, ABCG32, ABCI20, ABP1, ACA11, ACHT1, ACR9, ACT2, ADF6, ADK, AIP2, ALA1, ALG12, AMSH2, ANNAT1, AOR, APG3, APG7, APO2, APX6,
ARA4, ARI1, ARO4, ArRABA1h, ASG3, ASHR2, AT1G01760, AT1G01770, AT1G02816, AT1G03022, AT1G03370, AT1G03810, AT1G05730, AT1G05840, AT1G05910, AT1G06960, AT1G07160, AT1G07170, AT1G07795, AT1G07820, AT1G07830, AT1G08350, AT1G08360, AT1G08845, AT1G09157,
AT1G10310, AT1G10590, AT1G10720, AT1G11100, AT1G11500, AT1G11780, AT1G11940, AT1G13030, AT1G13040, AT1G13820, AT1G14549, AT1G14550, AT1G15760, AT1G15930, AT1G16290, AT1G17665, AT1G18415, AT1G18430, AT1G18440, AT1G19115, AT1G19230, AT1G19530, AT1G20290, AT1G20480, AT1G20880,
AT1G21738, AT1G21740, AT1G21770, AT1G21780, AT1G23465, AT1G23750, AT1G24360, AT1G27000, AT1G28140, AT1G29240, AT1G33850, AT1G47380, AT1G48550, AT1G48560, AT1G49180, AT1G50380, AT1G50890, AT1G50950, AT1G53660, AT1G53710, AT1G55830, AT1G60080, AT1G62790, AT1G63420, AT1G63850,
AT1G63855, AT1G64500, AT1G67785, AT1G68710, AT1G69350, AT1G69360, AT1G69610, AT1G69790, AT1G71210, AT1G71780, AT1G71828, AT1G72175, AT1G75620, AT1G78620, AT2G01220, AT2G02970, AT2G04845, AT2G07669, AT2G07696, AT2G07702, AT2G07763, AT2G10950, AT2G13350, AT2G15900, AT2G16365,
AT2G16595, AT2G17360, AT2G17670, AT2G19630, AT2G21820, AT2G21830, AT2G22580, AT2G23118, AT2G23120, AT2G23348, AT2G25169, AT2G25870, AT2G26780, AT2G30760, AT2G33509, AT2G33510, AT2G37240, AT2G37320, AT2G37470, AT2G37580, AT2G38550, AT2G38680, AT2G40640, AT2G41250, AT2G41945,
AT2G41960, AT2G42670, AT2G44380, AT2G45320, AT2G47100, AT2G47680, AT2G47690, AT3G01160, AT3G01170, AT3G02125, AT3G03560, AT3G03570, AT3G04160, AT3G04560, AT3G04820, AT3G04830, AT3G05350, AT3G09340, AT3G09410, AT3G09430, AT3G11100, AT3G12260, AT3G13420, AT3G13780, AT3G14075,
AT3G15111, AT3G15700, AT3G15770, AT3G16190, AT3G17130, AT3G17620, AT3G17740, AT3G18215, AT3G20530, AT3G20820, AT3G21770, AT3G22070, AT3G22100, AT3G25160, AT3G26080, AT3G26430, AT3G26630, AT3G26670, AT3G26890, AT3G27240, AT3G27550, AT3G27555, AT3G28460, AT3G43850, AT3G44190,
AT3G45820, AT3G45830, AT3G48880, AT3G49370, AT3G49400, AT3G49410, AT3G50550, AT3G50690, AT3G50790, AT3G53370, AT3G53380, AT3G54085, AT3G54970, AT3G54980, AT3G57420, AT3G58730, AT3G61715, AT3G62920, AT4G00525, AT4G00752, AT4G01400, AT4G01865, AT4G01870, AT4G04614, AT4G08455,
AT4G09830, AT4G10950, AT4G11380, AT4G11950, AT4G12010, AT4G12130, AT4G14500, AT4G15520, AT4G15810, AT4G17760, AT4G18820, AT4G19095, AT4G19180, AT4G21720, AT4G22785, AT4G23460, AT4G23520, AT4G23620, AT4G24231, AT4G24840, AT4G25600, AT4G26542, AT4G28200, AT4G29790, AT4G31050,
AT4G31980, AT4G34960, AT4G35880, AT4G36660, AT4G38932, AT4G38950, AT4G39810, AT4G39925, AT5G01970, AT5G01980, AT5G02280, AT5G02430, AT5G02450, AT5G02502, AT5G02811, AT5G03700, AT5G03810, AT5G05510, AT5G05520, AT5G05965, AT5G06120, AT5G06265, AT5G06560, AT5G07380, AT5G08600,
AT5G10890, AT5G10900, AT5G10910, AT5G10980, AT5G11620, AT5G11870, AT5G12120, AT5G14260, AT5G14530, AT5G14990, AT5G16250, AT5G16860, AT5G16940, AT5G17010, AT5G18750, AT5G18910, AT5G20120, AT5G22320, AT5G24190, AT5G25265, AT5G26800, AT5G37340, AT5G39410, AT5G41640, AT5G41650,
AT5G41850, AT5G42220, AT5G42950, AT5G43640, AT5G44500, AT5G46630, AT5G47180, AT5G47550, AT5G49840, AT5G50530, AT5G50640, AT5G51030, AT5G51140, AT5G51380, AT5G51795, AT5G52530, AT5G53340, AT5G53770, AT5G54910, AT5G54920, AT5G55610, AT5G55840, AT5G58410, AT5G58570, AT5G60670,
AT5G61620, AT5G62370, AT5G63135, AT5G63270, AT5G65480, AT5G67540, AT5G67610, ATG12A, ATGRIP, ATL3, ATMG00360, ATMG00440, ATMG01140, ATRZ-1A, ATXR6, ATZW10, BB, BI1, BSM, BTI1, BTR1L, bZIP19, BZIP28, CB5-A, CBL3,
CBSX5, CCR3, CDKE;1, CGL1, CLPR4, CLPX, CMT2, COQ3, CPB, CSLA11, CYP59, CYP704B1, DAN1, DEG1, DGAT3, DTA4, EBS1, EBS5, EDA5, ELF4-L1, ELF9, emb1067, emb1473, EMB1923, emb2004,
emb2411, EMB2757, EML2, ER, ERCC1, ERD2, ET2, ETFALPHA, EX2, EXO70H1, FAB1B, FAS2, Fes1A, FLD, FTSZ1-1, FZR3, GAPCP-2, GB1, GPS1, GRL, GSL04, GSTU5, GSTU6, GSTZ1, HAC5,
HCF152, HMGB3, HON4, HON5, HSF1, HSP93-III, I-2, IAA10, IREG2, IYO, KAC2, KCS14, LCAT3, LETM2, LOV1, LPLAT2, LPPbeta, LpxD2, LrgB, LWD2, MAGO, MAPKKK5, MBD9, MEF9, MEK1,
MKK2, MS5, mtHsc70-1, MTSSB, NDL1, NDT2, NFU5, NHX4, NIC2, NIG, NOXY2, NUDT18, OASC, OFP8, OHP, OPT2, OTP85, P4H2, PAB4, PBC1, PBE1, PDE338, PDX1.1, PEPC1, PERK3,
PFD6, PGLP2, PGR3, PHT4;6, PHYA, PI-4KBETA2, POLGAMMA2, PRMT3, PRR7, PSAE-1, PSB28, PSRP6, PUB12, PUB39, PUT4, PUX5, PYR1, RAB7A, RABA1e, RABH1c, RABH1d, RAD51B, RALFL17, RDUF2, RECQL2,
RIBA2, RMA2, RPA70C, RPL3P, RPS17, RRA3, RRF, RS31a, RTNLB3, RUS2, RWA1, RWA3, RWA4, SAC3B, SDG20, SDIR1, SEC8, SECE1, SIP1, SKL1, SMG7, SNM1, SOBER1, SRO1, STR16,
STY46, SULTR1;3, SUT2, SYP41, TAPX, TBL22, TERT, TEX1, TGA4, TIN1, TOC64-III, TOP1BETA, TPI, TRM11, TRM5, TT5, TWD1, TZP, UBC19, UBP14, UBP26, UBQ6, UGLYAH, ULT1, UNE2,
VAL3, VLN2, WRKY11, WRKY12, WRKY25, WRKY58, XLG1, XYP1, ZIM
